Butirosin and neomycin biosynthesis in Yersinia intermedia
Subsystem of 631.40 (emmamglass/ProbioticsAndWomensHealth), a genome-scale metabolic model of Yersinia intermedia. It holds 3 reactions and 4 genes.
The model file names no subsystems; reactions are grouped by the subsystem or pathway that their identifiers have in BiGG, VMH, KEGG or MetaCyc, so a group may be only a fragment of its pathway.
Identifiers like yin:CH53_2069 are KEGG genes, often of other species, which seem to stand in for this genome's matching genes.

reaction | equation | compartment | EC | gene rule | PMID
R08911 | Butirosin B <-> Butirosin A | cytosol | 5.1.3.- | ag:BAE07070 | -
FMNH2:NAD+ oxidoreductase | FMNH2 + NAD <-> FMN + NADH + H+ | cytosol | 1.5.1.-, 1.5.1.29, 1.5.1.39 | yin:CH53_2069 | -
FMN reductase | NADPH + FMN + H+ <-> NADP + FMNH2 | cytosol | 1.5.1.-, 1.5.1.29, 1.5.1.38 | ana:alr4777 or arh:AHiyo8_35660 | -